Organism: Acidithiobacillus ferrooxidans. Proteins placed by automatic annotation (unreviewed entries).

Sub-pathway: L-leucine from 3-methyl-2-oxobutanoate
Step 1 of 4: 2-isopropylmalate synthase (EC 2.3.3.13). Genes: leuA (A4H96_05420, A0A179BKL8), leuA (A4H96_00225, A0A179BR47), leuA (DN052_09330, A0A2W1K1Q3), leuA (DN052_15820, A0A2W1KBQ8)
  3-methyl-2-oxobutanoate + acetyl-CoA + H2O = (2S)-2-isopropylmalate + CoA + H(+) [RHEA:21524]
Step 2 of 4: 3-isopropylmalate dehydratase (EC 4.2.1.33). Genes: leuD (A4H96_04650, A0A179BLF7), leuC (A4H96_04655, A0A179BMD5), leuD (DN052_04535, A0A2W1K691), leuC (DN052_04540, A0A2W1K780)
  (2R,3S)-3-isopropylmalate = (2S)-2-isopropylmalate [RHEA:32287]
Step 3 of 4: 3-isopropylmalate dehydrogenase (EC 1.1.1.85). Genes: leuB (A4H96_03270, A0A179BM35), leuB (DN052_15430, A0A2W1KBJ4)
  (2R,3S)-3-isopropylmalate + NAD(+) = 4-methyl-2-oxopentanoate + CO2 + NADH [RHEA:32271]
Step 4 of 4: branched-chain-amino-acid transaminase (EC 2.6.1.42). Genes: ilvE (A0A1S6GPL7)
  L-leucine + 2-oxoglutarate = 4-methyl-2-oxopentanoate + L-glutamate [RHEA:18321]
  L-valine + 2-oxoglutarate = 3-methyl-2-oxobutanoate + L-glutamate [RHEA:24813]
  L-isoleucine + 2-oxoglutarate = (S)-3-methyl-2-oxopentanoate + L-glutamate [RHEA:24801]
Step 4 of 4: branched-chain-amino-acid transaminase (EC 2.6.1.42). Genes: ilvE (A4H96_09450, A0A179BFF6)
  L-isoleucine + 2-oxoglutarate = (S)-3-methyl-2-oxopentanoate + L-glutamate [RHEA:24801]
  L-valine + 2-oxoglutarate = 3-methyl-2-oxobutanoate + L-glutamate [RHEA:24813]
  L-leucine + 2-oxoglutarate = 4-methyl-2-oxopentanoate + L-glutamate [RHEA:18321]

Not placed at a step:
Other members. Genes: ilvE (DN052_05545, A0A2W1K663)

Pathway: L-leucine biosynthesis (amino-acid biosynthesis) in Acidithiobacillus ferrooxidans.
